Glycosylphosphatidylinositol (GPI)-anchor biosynthesis - Sorex fumeus (smoky shrew)
KEGG pathway sfum00563
Organism: Sorex fumeus (smoky shrew) (Eukaryotes > Animals > Mammals > Eulipotyphla)
Genes are placed on KEGG's reference pathway by orthology. The organism may not use every step.
Class: Metabolism > Glycan biosynthesis and metabolism

GPI-anchor remodeling (module M00983, complete in this genome)
1) C22970 => C22971. C22970 + H2O <=> C22971 + Hexadecanoic acid (R13398, EC 3.-.-.-). Catalysed by GPI inositol-deacylase: PGAP1 (130021043).
2) C22971 => C22963. C22971 + H2O <=> C22963 + Ethanolamine phosphate (R13399, EC 3.1.-.-). Catalysed by ethanolamine phosphate phosphodiesterase: MPPE1 (130045162).
3) C22963 => C22964. C22963 + H2O <=> C22964 + Unsaturated fatty acid (R13394, EC 3.1.1.-). Catalysed by post-GPI attachment to proteins factor 3: PGAP3 (130035990).
4) C22964 => C22965. C22964 + Stearoyl-CoA <=> C22965 + CoA (R13396, EC 2.3.1.-). Catalysed by post-GPI attachment to proteins factor 2: PGAP2 (130025140).

GPI-anchor biosynthesis, core oligosaccharide (module M00065, partly present)
1) 1-Phosphatidyl-D-myo-inositol => (GlcNAc)1 (Ino-P)1. UDP-N-acetyl-D-glucosamine + 1-Phosphatidyl-D-myo-inositol <=> UDP + G00143 (R05916, EC 2.4.1.198). Catalysed by phosphatidylinositol N-acetylglucosaminyltransferase subunit A: PIGA (130039405); phosphatidylinositol N-acetylglucosaminyltransferase subunit H: PIGH (130041365); phosphatidylinositol N-acetylglucosaminyltransferase subunit C: PIGC (130016656); phosphatidylinositol N-acetylglucosaminyltransferase subunit Q: PIGQ (130042900); phosphatidylinositol N-acetylglucosaminyltransferase subunit P: PIGP (130028542); phosphatidylinositol N-acetylglucosaminyltransferase subunit Y: PIGY (130020732).
2) (GlcNAc)1 (Ino-P)1 => (GlcN)1 (Ino-P)1. G00143 + H2O <=> G00144 + Acetate (R05917, EC 3.5.1.89). Catalysed by N-acetylglucosaminylphosphatidylinositol deacetylase: PIGL (130044031).
3) (GlcN)1 (Ino-P)1 => (GlcN)1 (Ino(acyl)-P)1. Reaction R05918. No gene is listed for this step.
4) (GlcN)1 (Ino(acyl)-P)1 => (GlcN)1 (Ino(acyl)-P)1 (Man)1. Dolichyl phosphate D-mannose + G00145 <=> Dolichyl phosphate + G00146 (R05919, EC 2.4.1.-). Catalysed by GPI mannosyltransferase 1 subunit M: PIGM (130018939); GPI mannosyltransferase 1 subunit X: PIGX (130030678).
5) (GlcN)1 (Ino(acyl)-P)1 (Man)1 <=> (GlcN)1 (Ino(acyl)-P)1 (Man)2. G00146 + Dolichyl phosphate D-mannose <=> G13128 + Dolichyl phosphate (R12350, EC 2.4.1.-). Catalysed by GPI mannosyltransferase 2: PIGV (130031733).
6) (GlcN)1 (Ino(acyl)-P)1 (Man)2 <=> (GlcN)1 (Ino(acyl)-P)1 (Man)2 (EtN)1 (P)1. G13128 + Phosphatidylethanolamine <=> G00148 + 1,2-Diacyl-sn-glycerol (R12351, EC 2.7.-.-). Catalysed by GPI ethanolamine phosphate transferase 1: PIGN (130016283).
7) (GlcN)1 (Ino(acyl)-P)1 (Man)2 (EtN)1 (P)1 => (GlcN)1 (Ino(acyl)-P)1 (Man)3 (EtN)1 (P)1. Dolichyl phosphate D-mannose + G00148 <=> Dolichyl phosphate + G00149 (R05922, EC 2.4.1.-). Catalysed by GPI mannosyltransferase 3: PIGB (130024700).
8) (GlcN)1 (Ino(acyl)-P)1 (Man)3 (EtN)1 (P)1 => (GlcN)1 (Ino(acyl)-P)1 (Man)3 (EtN)2 (P)2. Phosphatidylethanolamine + G00149 <=> 1,2-Diacyl-sn-glycerol + G13044 (R08107, EC 2.7.-.-). Catalysed by GPI ethanolamine phosphate transferase 2/3 subunit F: PIGF (130024023); GPI ethanolamine phosphate transferase 3 subunit O: PIGO (130026420).
9) (GlcN)1 (Ino(acyl)-P)1 (Man)3 (EtN)2 (P)2 => (GlcN)1 (Ino(acyl)-P)1 (Man)3 (EtN)3 (P)3. Phosphatidylethanolamine + G13044 <=> 1,2-Diacyl-sn-glycerol + G13152 (R12702, EC 2.7.-.-). Catalysed by GPI ethanolamine phosphate transferase 2/3 subunit F: PIGF; ethanolamine phosphate transferase 2 subunit G: PIGG (130030453).

Further reactions
* (GlcN)1 (Ino-P)1 => 6-(alpha-D-glucosaminyl)-1D-myo-inositol. G00144 + H2O <=> 6-(alpha-D-glucosaminyl)-1D-myo-inositol + Phosphatidate (R06623, EC 3.1.4.50). Catalysed by glycosylphosphatidylinositol phospholipase D: GPLD1 (130040440).
* Dolichyl phosphate D-mannose + (GlcN)1 (Ino(acyl)-P)1 (Man)3 (EtN)1 (P)1 => (GlcN)1 (Ino(acyl)-P)1 (Man)4 (EtN)1 (P)1. Dolichyl phosphate D-mannose + G00149 <=> Dolichyl phosphate + G00140 (R07129, EC 2.4.1.-). Catalysed by GPI mannosyltransferase 4: PIGZ (130030036).
* (GlcN)1 (Ino(acyl)-P)1 (Man)4 (EtN)1 (P)1 + Phosphatidylethanolamine => (GlcN)1 (Ino(acyl)-P)1 (Man)4 (EtN)2 (P)2. Phosphatidylethanolamine + G00140 <=> 1,2-Diacyl-sn-glycerol + G00141 (R05923, EC 2.7.-.-). Catalysed by GPI ethanolamine phosphate transferase 2/3 subunit F: PIGF; GPI ethanolamine phosphate transferase 3 subunit O: PIGO.
* (GlcN)1 (Ino(acyl)-P)1 (Man)4 (EtN)2 (P)2 + Phosphatidylethanolamine => (GlcN)1 (Ino(acyl)-P)1 (Man)4 (EtN)3 (P)3. Phosphatidylethanolamine + G00141 <=> 1,2-Diacyl-sn-glycerol + G00151 (R05924, EC 2.7.-.-). Catalysed by GPI ethanolamine phosphate transferase 2/3 subunit F: PIGF; ethanolamine phosphate transferase 2 subunit G: PIGG.
* C22972 => Hexadecanoic acid + C22966. C22972 + H2O <=> C22966 + Hexadecanoic acid (R12687, EC 3.-.-.-). Catalysed by GPI inositol-deacylase: PGAP1.
* C22966 => C22967. C22966 + H2O <=> C22967 + Unsaturated fatty acid (R13395, EC 3.1.1.-). Catalysed by post-GPI attachment to proteins factor 3: PGAP3.
* (GlcN)1 (Man)3 (EtN)2 (P)2 (protein)1 (Ino-P)1 => (GalNAc)1 (GlcN)1 (Man)3 (EtN)2 (P)2 (protein)1 (Ino-P)1. UDP-N-acetyl-D-galactosamine + G13046 <=> UDP + G13350 (R13390). Catalysed by post-GPI attachment to proteins factor 4: PGAP4 (130026318).
* (GalNAc)1 (GlcN)1 (Man)3 (EtN)2 (P)2 (protein)1 (Ino-P)1 => (Gal)1 (GalNAc)1 (GlcN)1 (Man)3 (EtN)2 (P)2 (protein)1 (Ino-P)1. UDP-D-galactose + G13350 <=> UDP + G13351 (R13391, EC 2.4.1.62). Catalysed by ganglioside galactosyltransferase: B3GALT4 (130040389).

Other genes on the map
* GPAA1 (130033588): GPI-anchor transamidase subunit GAA1 [K05289]
* PIGK (130031980): GPI-anchor transamidase subunit K [K05290]
* PIGS (130035524): GPI-anchor transamidase subunit S [K05291]
* PIGT (130030187): GPI-anchor transamidase subunit T [K05292]
* PIGU (130030384): GPI-anchor transamidase subunit U [K05293]

Modules complete in this genome
* GPI-anchor remodeling (M00983)
